Agmatine biosynthesis in Microcystis aeruginosa NIES-843

Class: Amine and polyamine biosynthesis. Proteins placed by automatic annotation (unreviewed entries).

Sub-pathway: agmatine from L-arginine
Step 1 of 1: arginine decarboxylase (EC 4.1.1.19). Genes: speA (MAE_46810, B0JUQ5)
  L-arginine + H(+) = agmatine + CO2 [RHEA:17641]
